Organism: Candidatus Rhodobacter oscarellae. Proteins placed by automatic annotation (unreviewed entries).

Sub-pathway: isocitrate from oxaloacetate
Step 1 of 2: citrate synthase (unknown stereospecificity) (EC 2.3.3.16); citrate (Si)-synthase (EC 2.3.3.1). Genes: AIOL_001618 (A0A0J9E496), AIOL_003366 (A0A0J9GY36)
  oxaloacetate + acetyl-CoA + H2O = citrate + CoA + H(+) [RHEA:16845]
Step 2 of 2: aconitate hydratase (EC 4.2.1.3); 2-methylisocitrate dehydratase (EC 4.2.1.99). Genes: AIOL_001972 (A0A0J9E5A6)
  citrate = D-threo-isocitrate [RHEA:10336]
  (2S,3R)-3-hydroxybutane-1,2,3-tricarboxylate = 2-methyl-cis-aconitate + H2O [RHEA:17941]

Sub-pathway: succinate from succinyl-CoA (ligase route)
Step 1 of 1: succinate--CoA ligase (ADP-forming) (EC 6.2.1.5); succinate--CoA ligase (GDP-forming) (EC 6.2.1.4). Genes: sucD (AIOL_003428, A0A0J9GYA1)
  succinate + ATP + CoA = succinyl-CoA + ADP + phosphate [RHEA:17661]
  GTP + succinate + CoA = succinyl-CoA + GDP + phosphate [RHEA:22120]
Step 1 of 1: succinate--CoA ligase (ADP-forming) (EC 6.2.1.5); succinate--CoA ligase (GDP-forming) (EC 6.2.1.4); malate--CoA ligase (EC 6.2.1.9). Genes: sucC (AIOL_003430, A0A0J9E6Q2)
  succinate + ATP + CoA = succinyl-CoA + ADP + phosphate [RHEA:17661]
  GTP + succinate + CoA = succinyl-CoA + GDP + phosphate [RHEA:22120]
  (S)-malate + ATP + CoA = (S)-malyl-CoA + ADP + phosphate [RHEA:26193]

Sub-pathway: fumarate from succinate (eukaryal route)
Step 1 of 1: succinate dehydrogenase (EC 1.3.5.1). Genes: AIOL_003221 (A0A0J9E656), AIOL_003223 (A0A0J9E6E5)
  a quinone + succinate = fumarate + a quinol [RHEA:40523]

Sub-pathway: (S)-malate from fumarate
Step 1 of 1: fumarate hydratase (EC 4.2.1.2). Genes: fumC (AIOL_001992, A0A0J9E5D2)
  (S)-malate = fumarate + H2O [RHEA:12460]

Not placed at a step:
Other members. Genes: AIOL_003710 (A0A0J9E7N7), AIOL_002588 (A0A0J9GVN6)

Pathway: tricarboxylic acid cycle (carbohydrate metabolism) in Candidatus Rhodobacter oscarellae.
